Heparin biosynthesis in Oryctes borbonicus

Class: Glycan metabolism. Proteins placed by automatic annotation (unreviewed entries).

Member: heparosan-N-sulfate-glucuronate 5-epimerase (EC 5.1.3.17). Genes: AMK59_535 (A0A0T6BCN4)
  [heparosan-N-sulfate](n) = [heparan-N-sulfate](n) [RHEA:20197]
Other members. Genes: AMK59_5418 (A0A0T6B084)
